A KEGG organism pathway
Organism: Ficedula albicollis (collared flycatcher) (Eukaryotes > Animals > Birds > Passeriformes)
Derived from the reference map by orthology, which does not show that the pathway is active here.

[Genes]
SRP54 (101816061): signal recognition particle 54 [K03106; EC 3.6.5.4]
SEC61A1 (101810680): Sec61 translocon alpha 1 subunit [K10956]
SEC61A2 (101819921): Sec61 translocon alpha 2 subunit [K10956]
SEC61G (101811183): Sec61 translocon gamma subunit [K07342]
SEC62 (101806693): SEC62 homolog, preprotein translocation factor [K12275]
SEC63 (101806608): SEC63 homolog, protein translocation regulator [K09540]
HSPA5 (101812124): heat shock protein family A (Hsp70) member 5 [K09490; EC 5.6.1.10]
SRP9 (101807247): signal recognition particle 9 [K03109]
SRP72 (101815329): signal recognition particle 72 [K03108]
SRP68 (101821145): signal recognition particle 68 [K03107]
SRP19 (101819076): signal recognition particle 19 [K03105]
SRPRA (101821285): SRP receptor alpha subunit [K13431]
SRPRB (101815081): SRP receptor beta subunit [K12272]
GET4 (101808282): golgi to ER traffic protein 4 [K23387]
SGTA (101822222): small glutamine rich tetratricopeptide repeat containing alpha [K16365]
GET1 (101812069): tryptophan rich basic protein [K22384]
TMEM208 (101806960): transmembrane protein 208 [K27164]
SPCS1 (101816388): signal peptidase complex subunit 1 [K12946; EC 3.4.-.-]
SPCS2 (101819917): signal peptidase complex subunit 2 [K12947; EC 3.4.-.-]
SPCS3 (101816698): signal peptidase complex subunit 3 [K12948; EC 3.4.-.-]
SEC11A (101806957): SEC11 homolog A, signal peptidase complex subunit [K13280; EC 3.4.21.89]
SEC11C (101820654): SEC11 homolog C, signal peptidase complex subunit [K13280; EC 3.4.21.89]
IMMP1L (101810418): inner mitochondrial membrane peptidase subunit 1 [K09647; EC 3.4.21.-]
IMMP2L (101811120): inner mitochondrial membrane peptidase subunit 2 [K09648; EC 3.4.21.-]

The pathway described above: Protein export - Ficedula albicollis (collared flycatcher)
KEGG pathway fab03060
Class: Genetic Information Processing > Folding, sorting and degradation
